Organism: Corynebacterium mustelae. Proteins placed by automatic annotation (unreviewed entries).

Sub-pathway: N-formimidoyl-L-glutamate from L-histidine
Step 1 of 3: histidine ammonia-lyase (EC 4.3.1.3). Genes: hutH (CMUST_08170, A0A0G3H2A9)
  L-histidine = trans-urocanate + NH4(+) [RHEA:21232]
Step 2 of 3: urocanate hydratase (EC 4.2.1.49). Genes: hutU (CMUST_08165, A0A0G3H498)
  4-imidazolone-5-propanoate = trans-urocanate + H2O [RHEA:13101]
Step 3 of 3: imidazolonepropionase (EC 3.5.2.7). Genes: hutI (CMUST_08160, A0A0G3GXR0)
  4-imidazolone-5-propanoate + H2O = N-formimidoyl-L-glutamate [RHEA:23660]

Sub-pathway: L-glutamate from N-formimidoyl-L-glutamate (hydrolase route)
Step 1 of 1: formimidoylglutamase (EC 3.5.3.8). Genes: hutG (CMUST_08180, A0A0G3GZK4)
  N-formimidoyl-L-glutamate + H2O = formamide + L-glutamate [RHEA:22492]

Pathway: L-histidine degradation into L-glutamate (amino-acid degradation) in Corynebacterium mustelae.
